# Mismatch repair - Kwoniella bestiolae
KEGG pathway kbi03430
Organism: Kwoniella bestiolae (Eukaryotes > Fungi > Basidiomycetes > Tremellomycetes)
Projected from a reference pathway through KEGG orthologs, so not all of it need apply to this organism.
Class: Genetic Information Processing > Replication and repair

DNA mismatch repair (MMR) is a highly conserved biological pathway that plays a key role in maintaining genomic stability. MMR corrects DNA mismatches generated during DNA replication, thereby preventing mutations from becoming permanent in dividing cells. MMR also suppresses homologous recombination and was recently shown to play a role in DNA damage signaling. Defects in MMR are associated with genome-wide instability, predisposition to certain types of cancer including HNPCC, resistance to certain chemotherapeutic agents, and abnormalities in meiosis and sterility in mammalian systems. The Escherichia coli MMR pathway has been extensively studied and is well characterized. In E. coli, the mismatch-activated MutS-MutL-ATP complex licenses MutH to incise the nearest unmethylated GATC sequence. UvrD and an exonuclease generate a gap. This gap is filled by pol III and DNA ligase. The GATC sites are then methylated by Dam. Several human MMR proteins have been identified based on their homology to E. coli MMR proteins. These include human homologs of MutS and MutL. Although E. coli MutS and MutL proteins are homodimers, human MutS and MutL homologs are heterodimers. The role of hemimethylated dGATC sites as a signal for strand discrimination is not conserved from E. coli to human. Human MMR is presumed to be nick-directed in vivo, and is thought to discriminate daughter and template strands using a strand-specific nick.

Genes
  I302_103769 (30206872): (RefSeq) uncharacterized protein [K02327; EC 2.7.7.7]
  I302_105429 (30213109): DNA polymerase delta subunit 2 [K02328]
  I302_102481 (30205570): DNA polymerase delta subunit 3 [K03504]
  I302_101734 (30204809): DNA polymerase delta subunit 4 [K03505]
  I302_102144 (30205232): (RefSeq) uncharacterized protein [K03657; EC 5.6.2.4]
  I302_102615 (30205702): proliferating cell nuclear antigen [K04802]
  I302_106606 (30210532): replication factor A1 [K07466]
  I302_107799 (30210860): DNA mismatch repair protein MLH1 [K08734]
  I302_102925 (30206020): DNA mismatch repair protein MSH2 [K08735]
  I302_102089 (30205174): DNA mismatch repair protein MSH3 [K08736]
  I302_103516 (30206616): DNA mismatch repair protein MSH6 [K08737]
  I302_106498 (30210643): DNA mismatch repair protein MLH3 [K08739]
  I302_105088 (30212775): replication factor A3 [K10740]
  I302_105496 (30213177): exonuclease 1 [K10746; EC 3.1.-.-]
  I302_108229 (30211805): (RefSeq) uncharacterized protein [K10747; EC 6.5.1.1, 6.5.1.6, 6.5.1.7]
  I302_103926 (30207030): replication factor C subunit 1 [K10754]
  I302_102258 (30205346): replication factor C subunit 2/4 [K10755]
  I302_107567 (30211092): replication factor C subunit 2/4 [K10755]
  I302_107139 (30209994): replication factor C subunit 3/5 [K10756]
  I302_104907 (30213421): replication factor C subunit 3/5 [K10756]
  I302_104365 (30207472): DNA mismatch repair protein PMS2 [K10858]
